EMBL GEMs Castellaniella caeni NBRC 101664: Citric Acid Cycle
Organism: Castellaniella caeni NBRC 101664
11 reactions and 14 genes.
The model file names no subsystems; reactions are grouped by the subsystem or pathway that their identifiers have in BiGG, VMH, KEGG or MetaCyc, so a group may be only a fragment of its pathway.

1. Oxoglutarate dehydrogenase (dihydrolipoamide S-succinyltransferase), EC 2.3.1.61
   CoA + S Succinyldihydrolipoamide -> Succinyl-CoA + Dihydrolipoamide  (cytosol)
   Genes: WP_066453521.1 or WP_066458968.1

2. Succinyl-CoA synthetase (ADP-forming), EC 6.2.1.5
   ATP + CoA + Succinate <-> ADP + Phosphate + Succinyl-CoA  (cytosol)
   Genes: WP_066455756.1 and WP_066455759.1

3. Fumarase, EC 4.2.1.2
   Fumarate + H2O <-> L-Malate  (cytosol)
   Genes: WP_066457022.1

4. Malate dehydrogenase, EC 1.1.1.37
   L-Malate + NAD+ <-> H+ + NADH + Oxaloacetate  (cytosol)
   Genes: WP_066453547.1

5. Citrate synthase, EC 2.3.3.3
   Acetyl-CoA + H2O + Oxaloacetate -> Citrate + CoA + H+  (cytosol)
   Genes: WP_066453528.1

6. Aconitase, EC 4.2.1.3
   Citrate <-> Isocitrate  (cytosol)
   Genes: WP_066453564.1 or WP_066458053.1

7. Aconitase (half-reaction B, Isocitrate hydro-lyase), EC 4.2.1.3
   Cis-Aconitate + H2O <-> Isocitrate  (cytosol)
   Genes: WP_066453564.1 or WP_066458053.1

8. Isocitrate dehydrogenase (NADP), EC 1.1.1.42
   Isocitrate + NADP+ <-> 2-Oxoglutarate + CO2 + NADPH  (cytosol)
   Genes: WP_066453987.1

9. 2-Oxogluterate dehydrogenase, EC 2.3.1.61
   2-Oxoglutarate + CoA + NAD+ -> CO2 + NADH + Succinyl-CoA  (cytosol)
   Genes: (WP_066453521.1 and WP_066453522.1 and WP_066455634.1) or (WP_066453521.1 and WP_066453522.1 and WP_066459784.1)

10. Aconitase (half-reaction A, Citrate hydro-lyase), EC 4.2.1.3
   Citrate <-> Cis-Aconitate + H2O  (cytosol)
   Genes: WP_066453564.1 or WP_066458053.1

11. Citrate lyase, EC 4.1.3.6
   Citrate -> Acetate + Oxaloacetate  (cytosol)
   Genes: WP_066459683.1